Hexose metabolism in Trichinella spiralis

Class: Carbohydrate metabolism. Proteins placed by automatic annotation (unreviewed entries).

Member: hexokinase (EC 2.7.1.1); glucokinase (EC 2.7.1.2). Genes: T01_10262 (A0A0V1BLT3)
  D-glucose + ATP = D-glucose 6-phosphate + ADP + H(+) [RHEA:17825]
  a D-hexose + ATP = a D-hexose 6-phosphate + ADP + H(+) [RHEA:22740]
Member: hexokinase (EC 2.7.1.1); glucokinase (EC 2.7.1.2). Genes: Hex-t2 (T01_1328, A0A0V1B3W4)
  D-glucose + ATP = D-glucose 6-phosphate + ADP + H(+) [RHEA:17825]
  a D-hexose + ATP = a D-hexose 6-phosphate + ADP + H(+) [RHEA:22740]
  D-fructose + ATP = D-fructose 6-phosphate + ADP + H(+) [RHEA:16125]
